Organism: Cynara cardunculus var. scolymus

Inferred computationally, by protein orthology, from the curated rice pathway; names of forms and residue numbers follow that pathway's proteins.

Steps:

1. Conversion of Glu-6P into Inositol-3P
Inputs: Glc6P
Outputs: I3P
Compartment: cytosol
Catalysed by: Ccrd_025783, inositol-3-phosphate synthase activity (EC 5.5.1.4)
Where:
  Glc6P = D-glucopyranose 6-phosphate
  I3P = 1D-myo-inositol 3-phosphate

Participating genes (1): Ccrd_025783

These steps make up the pathway: Myo-inositol biosynthesis
Plant Reactome R-CCD-1119378; GO: inositol biosynthetic process (GO:0006021)

Parent pathway: Secondary metabolism